AGORA2 Paeniclostridium sordellii R27882: Respiration
Organism: Paeniclostridium sordellii R27882
6 reactions and 9 genes.
Reactions are grouped by the subsystem they have in other AGORA2 strains.

- ADP [cytoplasm] + 4 proton [extracellular] + hydrogenphosphate [cytoplasm] -> ATP [cytoplasm] + Water [cytoplasm] + 3 proton [cytoplasm]. ATP synthase (four protons for one ATP) (EC 3.6.3.14), encoded by Paeniclostridium_sordellii_R27882__.RAST.CDS.3472 and Paeniclostridium_sordellii_R27882__.RAST.CDS.3470 and unknown gene and Paeniclostridium_sordellii_R27882__.RAST.CDS.3469 and unknown gene and Paeniclostridium_sordellii_R27882__.RAST.CDS.3471 and Paeniclostridium_sordellii_R27882__.RAST.CDS.3465 and unknown gene and Paeniclostridium_sordellii_R27882__.RAST.CDS.3473.
- 2 proton [cytoplasm] + 0.5 O2 [cytoplasm] + Ubiquinol-8 [cytoplasm] -> Water [cytoplasm] + 2 proton [extracellular] + Ubiquinone-8 [cytoplasm]. cytochrome oxidase bd (ubiquinol-8: 2 protons) (EC 1.10.3.14), encoded by unknown genes and Paeniclostridium_sordellii_R27882__.RAST.CDS.1656 and unknown genes.
- Reduced ferredoxin -> Oxidized ferredoxin + Hydrogen in the cytoplasm. hydrogen:ferredoxin oxidoreductase (EC 1.12.7.2), no gene assigned.
- proton + Menaquinone 8 + Nicotinamide adenine dinucleotide - reduced -> Menaquinol 8 + Nicotinamide adenine dinucleotide in the cytoplasm. NADH dehydrogenase (menaquinone-8 & 0 protons) (EC 1.6.5.3), encoded by Paeniclostridium_sordellii_R27882__.RAST.CDS.1952 or Paeniclostridium_sordellii_R27882__.RAST.CDS.193.
- proton + Nicotinamide adenine dinucleotide - reduced + Ubiquinone-8 -> Nicotinamide adenine dinucleotide + Ubiquinol-8 in the cytoplasm. NADH dehydrogenase (ubiquinone-8 ) (EC 1.6.5.3), encoded by Paeniclostridium_sordellii_R27882__.RAST.CDS.1952 or Paeniclostridium_sordellii_R27882__.RAST.CDS.193.
- 2-Demethylmenaquinone 8 + proton + Nicotinamide adenine dinucleotide - reduced -> 2-Demethylmenaquinol 8 + Nicotinamide adenine dinucleotide in the cytoplasm. NADH dehydrogenase (demethylmenaquinone-8 & 0 protons) (EC 1.6.5.3), encoded by Paeniclostridium_sordellii_R27882__.RAST.CDS.193 or Paeniclostridium_sordellii_R27882__.RAST.CDS.1952.

Genes: Paeniclostridium_sordellii_R27882__.RAST.CDS.3472, Paeniclostridium_sordellii_R27882__.RAST.CDS.3470, Paeniclostridium_sordellii_R27882__.RAST.CDS.3469, Paeniclostridium_sordellii_R27882__.RAST.CDS.3471, Paeniclostridium_sordellii_R27882__.RAST.CDS.3465, Paeniclostridium_sordellii_R27882__.RAST.CDS.3473, Paeniclostridium_sordellii_R27882__.RAST.CDS.1656, Paeniclostridium_sordellii_R27882__.RAST.CDS.1952, Paeniclostridium_sordellii_R27882__.RAST.CDS.193